One subsystem of 16bestgem Undaria pinnatifida, a genome-scale metabolic model of Undaria pinnatifida: 4 reactions and 11 genes.

1. (R)-4'-Phosphopantothenate:L-cysteine ligase
   (R)-4'-phosphopantothenate + L-cysteine + ATP => H+ + (R)-4'-phosphopantothenoyl-L-cysteine + diphosphate + AMP  (cytosol)
   Genes: UNPIN0286CG0080

2. N-[(R)-4'-Phosphopantothenoyl]-L-cysteine carboxy-lyase
   H+ + (R)-4'-phosphopantothenoyl-L-cysteine => 4'-phosphopantetheine + CO2  (cytosol)
   Genes: (UNPIN0043CG0430) or (UNPIN0591CG0080) or (UNPIN0249CG0070) or (UNPIN1244CG0020) or (UNPIN0069CG0210)

3. ATP:pantetheine-4'-phosphate adenylyltransferase
   H+ + 4'-phosphopantetheine + ATP => 3'-dephospho-CoA + diphosphate  (cytosol)
   Genes: (UNPIN0012CG0570) or (UNPIN0024CG0530) or (UNPIN0078CG0220) or (UNPIN0024CG0530 and UNPIN0024CG0540)

4. ATP:dephospho-CoA 3'-phosphotransferase
   3'-dephospho-CoA + ATP => CoA + ADP + H+  (cytosol)
   Genes: (UNPIN0012CG0570) or (UNPIN0078CG0220) or (UNPIN0004CG0580)

Subsystem: coenzyme A biosynthesis II (eukaryotic)